Organism: Iningainema tapete BLCC-T55. Proteins placed by automatic annotation (unreviewed entries).

Member: ferredoxin:protochlorophyllide reductase (ATP-dependent) (EC 1.3.7.7). Genes: chlN (ICL16_32165, A0A8J6XGW9), chlL (ICL16_32155, A0A8J7BZS6), chlB (ICL16_09685, A0A8J7C6S0)
  chlorophyllide a + oxidized 2[4Fe-4S]-[ferredoxin] + 2 ADP + 2 phosphate = protochlorophyllide a + reduced 2[4Fe-4S]-[ferredoxin] + 2 ATP + 2 H2O [RHEA:28202]
Member: magnesium-protoporphyrin IX monomethyl ester (oxidative) cyclase (EC 1.14.13.81). Genes: acsF (ICL16_26265, A0A8J6XLU0), acsF (ICL16_18880, A0A8J6XPG4)
  Mg-protoporphyrin IX 13-monomethyl ester + 3 NADPH + 3 O2 + 2 H(+) = 3,8-divinyl protochlorophyllide a + 3 NADP(+) + 5 H2O [RHEA:33235]

Pathway: chlorophyll biosynthesis (light-independent) (porphyrin-containing compound metabolism) in Iningainema tapete BLCC-T55.
